Siroheme biosynthesis in Actinocrinis puniceicyclus

Class: Porphyrin-containing compound metabolism. Proteins placed by automatic annotation (unreviewed entries).

Sub-pathway: sirohydrochlorin from precorrin-2
Step 1 of 1: precorrin-2 dehydrogenase (EC 1.3.1.76). Genes: KGA66_28145 (A0A8J8BF05)
  precorrin-2 + NAD(+) = sirohydrochlorin + NADH + 2 H(+) [RHEA:15613]
